A KEGG organism pathway
Organism: Acetobacter senegalensis (Prokaryotes > Bacteria > Alphaproteobacteria > Acetobacter)
The steps and any description are KEGG's general ones. This genome's genes are matched to them by orthology.

Interactions and regulation (reference wiring, genes placed by orthology)
Key: -> activation, -| inhibition, => induced expression, =| repressed expression, --- binding, -+- dissociation, ..> indirect effect, -/- lost interaction, ... state change.
Orthophosphate is linked to phoR (relation type not given)
phoR -> phoB (phosphorylation)
Potassium cation is linked to envZ (relation type not given)
envZ -> ompR (phosphorylation)
glnD -> glnB
glnB -> ntrB
ntrB -> ntrC (phosphorylation)
ntrC => glnA
Nitrogen is linked to ntrB and ntrY (relation type not given)
ntrY -> ntrX (phosphorylation)
chvG -> chvI (phosphorylation)

Genes
phoR (ASN_1917): phosphate regulon sensor histidine kinase PhoR [K07636; EC 2.7.13.3]
phoB (ASN_1916): phosphate regulon response regulator PhoB [K07657]
phoD (ASN_550): alkaline phosphatase [K01113; EC 3.1.3.1]
pstS (ASN_112): phosphate transport system substrate-binding protein [K02040]
pstS (ASN_1918): phosphate transport system substrate-binding protein [K02040]
phoC (ASN_1060): acid phosphatase (class A) [K09474; EC 3.1.3.2]
envZ (ASN_3020): osmolarity sensor histidine kinase EnvZ [K07638; EC 2.7.13.3]
ompR (ASN_3019): two component transcriptional regulator [K07659]
degP (ASN_1195): endopeptidase DegP [K04771; EC 3.4.21.107]
htrA (ASN_431): putative serine protease [K04771; EC 3.4.21.107]
htrA (ASN_1831): serine endoprotease [K04771; EC 3.4.21.107]
mdtA (ASN_191): multidrug efflux transporter MdtA [K07799]
mdtB (ASN_192): multidrug efflux transporter MdtB [K07788]
mdtC (ASN_193): acriflavin resistance protein [K07789]
ASN_499: acriflavin resistance protein [K07789]
ctaA (ASN_1525): cytochrome c oxidase subunit [K02259; EC 1.17.99.9]
dnaA (ASN_3617): chromosomal replication initiator protein [K02313]
chvG (ASN_1883): two component sensor histidine kinase [K14980; EC 2.7.13.3]
chvI (ASN_1884): two component transcriptional regulator [K14981]
vanX (ASN_2162): D-alanyl-D-alanine dipeptidase [K08641; EC 3.4.13.22]
citC (ASN_2630): citrate lyase synthetase [K01910; EC 6.2.1.22]
citE (ASN_2631): citrate lyase subunit beta [K01644; EC 4.1.3.34]
citF (ASN_2632): citrate lyase alpha subunit [K01643; EC 2.8.3.10]
citX (ASN_2633): holo-ACP synthase [K05964; EC 2.7.7.61]
citG (ASN_2634): triphosphoribosyl-dephospho-CoA synthase [K05966; EC 2.4.2.52]
fdoG (ASN_3403): formate dehydrogenase, alpha subunit [K08348; EC 1.17.5.3]
glnD (ASN_3055): [protein-PII] uridylyltransferase [K00990; EC 2.7.7.59]
glnB (ASN_2830): nitrogen regulatory protein P-II [K04751]
ntrB (ASN_2961): two component sensor histidine kinase NtrB [K07708; EC 2.7.13.3]
ntrC (ASN_2962): two component response regulator NtrC [K07712]
glnA (ASN_2831): glutamine synthetase [K01915; EC 6.3.1.2]
ntrY (ASN_2963): nitrogen regulation protein NtrY [K13598; EC 2.7.13.3]
ntrX (ASN_2964): two component response regulator NtrX [K13599]
dctA (ASN_248): aerobic C4-dicarboxylate transport protein [K11103]
dctA (ASN_2756): C4-dicarboxylate transporter DctA [K11103]
ctrA (ASN_1709): two-component system, cell cycle response regulator CtrA [K13584]
petA (ASN_514): ubiquinol-cytochrome c reductase iron-sulfur subunit [K00411; EC 7.1.1.8]
petC (ASN_513): ubiquinol-cytochrome c reductase cytochrome c1 subunit [K00413]
fbcH (ASN_332): ubiquinol-cytochrome c reductase cytochrome c1 subunit [K00413]
petB (ASN_333): ubiquinol-cytochrome c reductase cytochrome b subunit [K00410, K00412]
petB (ASN_512): ubiquinol-cytochrome c reductase cytochrome b subunit [K00410, K00412]
cyc (ASN_3661): cytochrome c, class I [K08738]
cydA (ASN_1455): cytochrome bd-I oxidase subunit I [K00425; EC 7.1.1.7]
cydA (ASN_534): cytochrome bd-I oxidase subunit I [K00425; EC 7.1.1.7]
cydB (ASN_1456): cytochrome bd-I oxidase subunit II [K00426; EC 7.1.1.7]
cydB (ASN_533): cytochrome bd-I oxidase subunit II [K00426; EC 7.1.1.7]
tolC (ASN_3604): type I secretion outer membrane protein, TolC family [K12340]
tolC (ASN_3490): TolC family type I secretion outer membrane protein [K12340]
ASN_1851: outer membrane efflux protein [K12340]
fecR (ASN_546): FecR protein [K07165]
ASN_553: hypothetical protein [K07165]
ASN_3247: FecR protein [K07165]
fecR (ASN_3267): anti-FecI sigma factor, FecR [K07165]
ASN_3459: putative FecR [K07165]

The pathway described above: Two-component system - Acetobacter senegalensis
KEGG pathway asz02020
Class: Environmental Information Processing > Signal transduction
